# Citrate cycle (TCA cycle) - Xenopus laevis (African clawed frog)
KEGG pathway xla00020
Organism: Xenopus laevis (African clawed frog) (Eukaryotes > Animals > Amphibians > Anura)
The steps and any description are KEGG's general ones. This genome's genes are matched to them by orthology.
Class: Metabolism > Carbohydrate metabolism

The citrate cycle (TCA cycle, Krebs cycle) is an important aerobic pathway for the final steps of the oxidation of carbohydrates and fatty acids. The cycle starts with acetyl-CoA, the activated form of acetate, derived from glycolysis and pyruvate oxidation for carbohydrates and from beta oxidation of fatty acids. The two-carbon acetyl group in acetyl-CoA is transferred to the four-carbon compound of oxaloacetate to form the six-carbon compound of citrate. In a series of reactions two carbons in citrate are oxidized to CO2 and the reaction pathway supplies NADH for use in the oxidative phosphorylation and other metabolic processes. The pathway also supplies important precursor metabolites including 2-oxoglutarate. At the end of the cycle the remaining four-carbon part is transformed back to oxaloacetate. According to the genome sequence data, many organisms seem to lack genes for the full cycle, but contain genes for specific segments.

Citrate cycle (TCA cycle, Krebs cycle) (module M00009, complete in this genome):
1. Acetyl-CoA + Oxaloacetate <=> Citrate. Citrate + CoA <=> Acetyl-CoA + H2O + Oxaloacetate (R00351, EC 2.3.3.1). Catalysed by citrate synthase: cs.S (108709827), cs.L (379886).
2. Citrate <=> Isocitrate. Citrate <=> cis-Aconitate + H2O (R01325, EC 4.2.1.3). Catalysed by aconitate hydratase: aco1.L (380269), aco2.L (398139), aco2.S (444692). Then: Isocitrate <=> cis-Aconitate + H2O (R01900, EC 4.2.1.3). Catalysed by aconitate hydratase: aco1.L, aco2.L, aco2.S. Alternatively: Citrate <=> Isocitrate (R01324, EC 4.2.1.3). Catalysed by aconitate hydratase: aco1.L, aco2.L, aco2.S.
3. Isocitrate => 2-Oxoglutarate. Isocitrate + NADP+ <=> Oxalosuccinate + NADPH + H+ (R01899, EC 1.1.1.42). Catalysed by isocitrate dehydrogenase: idh1.S (108703071), idh2.L (108711446), idh2.S (380013), idh1.L (494713). Then: Oxalosuccinate <=> 2-Oxoglutarate + CO2 (R00268, EC 1.1.1.42). Catalysed by isocitrate dehydrogenase: idh1.S, idh2.L, idh2.S, idh1.L. Alternatively: Isocitrate + NADP+ <=> 2-Oxoglutarate + CO2 + NADPH + H+ (R00267, EC 1.1.1.42). Catalysed by isocitrate dehydrogenase: idh1.S, idh2.L, idh2.S, idh1.L. Alternatively: Isocitrate + NAD+ <=> 2-Oxoglutarate + CO2 + NADH + H+ (R00709, EC 1.1.1.41). Catalysed by isocitrate dehydrogenase (NAD+): idh3a.L (108711283), idh3b.S (443821), idh3a.S (444419), idh3g.S (444551).
4. 2-Oxoglutarate + Enzyme N6-(lipoyl)lysine => [Dihydrolipoyllysine-residue succinyltransferase] S-succinyldihydrolipoyllysine. 2-Oxoglutarate + Thiamin diphosphate <=> 3-Carboxy-1-hydroxypropyl-ThPP + CO2 (R00621, EC 1.2.4.2). Catalysed by 2-oxoglutarate dehydrogenase E1 component: ogdh.S (399021), ogdh.L (444121), ogdhl.L (447370). Then: 3-Carboxy-1-hydroxypropyl-ThPP + Enzyme N6-(lipoyl)lysine <=> [Dihydrolipoyllysine-residue succinyltransferase] S-succinyldihydrolipoyllysine + Thiamin diphosphate (R03316, EC 1.2.4.2). Catalysed by 2-oxoglutarate dehydrogenase E1 component: ogdh.S, ogdh.L, ogdhl.L. Alternatively: 2-Oxoglutarate + Enzyme N6-(lipoyl)lysine <=> [Dihydrolipoyllysine-residue succinyltransferase] S-succinyldihydrolipoyllysine + CO2 (R01700, EC 1.2.4.2). Catalysed by 2-oxoglutarate dehydrogenase E1 component: ogdh.S, ogdh.L, ogdhl.L.
5. [Dihydrolipoyllysine-residue succinyltransferase] S-succinyldihydrolipoyllysine <=> Succinyl-CoA + Enzyme N6-(dihydrolipoyl)lysine. Succinyl-CoA + Enzyme N6-(dihydrolipoyl)lysine <=> CoA + [Dihydrolipoyllysine-residue succinyltransferase] S-succinyldihydrolipoyllysine (R02570, EC 2.3.1.61). Catalysed by 2-oxoglutarate dehydrogenase E2 component (dihydrolipoamide succinyltransferase): dlst.L (108698673), dlst.S (380395).
6. Enzyme N6-(dihydrolipoyl)lysine <=> Enzyme N6-(lipoyl)lysine. Enzyme N6-(dihydrolipoyl)lysine + NAD+ <=> Enzyme N6-(lipoyl)lysine + NADH + H+ (R07618, EC 1.8.1.4). Catalysed by dihydrolipoyl dehydrogenase: dld.L (108711180), dld.S (380588).
7. Succinyl-CoA <=> Succinate. GTP + Succinate + CoA <=> GDP + Orthophosphate + Succinyl-CoA (R00432, EC 6.2.1.4). Catalysed by succinyl-CoA synthetase alpha subunit: suclg1.S (108706503), suclg1.L (494796); succinyl-CoA synthetase beta subunit: sucla2.L (108708533), sucla2.S (447333), suclg2.L (734975). Alternatively: ITP + Succinate + CoA <=> IDP + Orthophosphate + Succinyl-CoA (R00727, EC 6.2.1.4). Catalysed by succinyl-CoA synthetase alpha subunit: suclg1.S, suclg1.L; succinyl-CoA synthetase beta subunit: sucla2.L, sucla2.S, suclg2.L.
8. Succinate <=> Fumarate. Quinone + Succinate <=> Hydroquinone + Fumarate (R02164, EC 1.3.5.1). Catalysed by succinate dehydrogenase (ubiquinone) flavoprotein subunit: sdha.S (380463), sdha.L (398946); succinate dehydrogenase (ubiquinone) iron-sulfur subunit: sdhb.L (108696840), sdhb.S (379939); succinate dehydrogenase (ubiquinone) cytochrome b560 subunit: sdhc.S (108700387); succinate dehydrogenase (ubiquinone) membrane anchor subunit: sdhd.S (494586), sdhd.L (496372).
9. Fumarate <=> (S)-Malate. (S)-Malate <=> Fumarate + H2O (R01082, EC 4.2.1.2). Catalysed by fumarate hydratase, class II: 108705582.
10. (S)-Malate <=> Oxaloacetate. (S)-Malate + NAD+ <=> Oxaloacetate + NADH + H+ (R00342, EC 1.1.1.37). Catalysed by malate dehydrogenase: mdh1.L (108716589), mdh1.S (398872); malate dehydrogenase: mdh2.S (443751), mdh2.L (446263).

Pyruvate oxidation, pyruvate => acetyl-CoA (module M00307, complete in this genome):
1. Pyruvate + Thiamin diphosphate => 2-(alpha-Hydroxyethyl)thiamine diphosphate. Pyruvate + Thiamin diphosphate <=> 2-(alpha-Hydroxyethyl)thiamine diphosphate + CO2 (R00014, EC 1.2.4.1). Catalysed by pyruvate dehydrogenase E1 component subunit alpha: 121393055, 121400462, 121400464, 121400742, 121400745, 121400749, pdha1.L (446473), pdha1.S (447434); pyruvate dehydrogenase E1 component subunit beta: pdhb.L (398064), pdhb.S (399452).
2. 2-(alpha-Hydroxyethyl)thiamine diphosphate + Enzyme N6-(lipoyl)lysine <=> [Dihydrolipoyllysine-residue acetyltransferase] S-acetyldihydrolipoyllysine + Thiamin diphosphate (R03270, EC 1.2.4.1). Catalysed by pyruvate dehydrogenase E1 component subunit alpha: 121393055, 121400462, 121400464, 121400742, 121400745, 121400749, pdha1.L, pdha1.S; pyruvate dehydrogenase E1 component subunit beta: pdhb.L, pdhb.S.
3. [Dihydrolipoyllysine-residue acetyltransferase] S-acetyldihydrolipoyllysine <=> Acetyl-CoA + Enzyme N6-(dihydrolipoyl)lysine. Acetyl-CoA + Enzyme N6-(dihydrolipoyl)lysine <=> CoA + [Dihydrolipoyllysine-residue acetyltransferase] S-acetyldihydrolipoyllysine (R02569, EC 2.3.1.12). Catalysed by pyruvate dehydrogenase E2 component (dihydrolipoyllysine-residue acetyltransferase): 108705521, dlat.L (398314).
  Alternative to steps 1-3: Pyruvate => Acetyl-CoA. Pyruvate + CoA + NAD+ <=> Acetyl-CoA + CO2 + NADH + H+ (R00209, EC 1.2.1.104). Catalysed by pyruvate dehydrogenase E1 component subunit alpha: 121393055, 121400462, 121400464, 121400742, 121400745, 121400749, pdha1.L, pdha1.S; pyruvate dehydrogenase E1 component subunit beta: pdhb.L, pdhb.S; dihydrolipoyl dehydrogenase: dld.L, dld.S; pyruvate dehydrogenase E2 component (dihydrolipoyllysine-residue acetyltransferase): 108705521, dlat.L.
4. Enzyme N6-(dihydrolipoyl)lysine <=> Enzyme N6-(lipoyl)lysine. Reaction R07618 (dld.L, dld.S), as in step 6 of module M00009.

Further reactions:
  Acetyl-CoA + Oxaloacetate <=> Citrate. ATP + Citrate + CoA <=> ADP + Orthophosphate + Acetyl-CoA + Oxaloacetate (R00352, EC 2.3.3.8). Catalysed by ATP citrate (pro-S)-lyase: acly.S (495086), acly.L (495316).
  Oxaloacetate => Phosphoenolpyruvate. GTP + Oxaloacetate <=> GDP + Phosphoenolpyruvate + CO2 (R00431, EC 4.1.1.32). Catalysed by phosphoenolpyruvate carboxykinase (GTP): pck2.S (108707014), pck1.S (379637), pck1.L (379844), pck2.L (399424).
  Oxaloacetate => Phosphoenolpyruvate. ITP + Oxaloacetate <=> IDP + Phosphoenolpyruvate + CO2 (R00726, EC 4.1.1.32). Catalysed by phosphoenolpyruvate carboxykinase (GTP): pck2.S, pck1.S, pck1.L, pck2.L.
  Pyruvate => Oxaloacetate. ATP + Pyruvate + HCO3- <=> ADP + Orthophosphate + Oxaloacetate (R00344, EC 6.4.1.1). Catalysed by pyruvate carboxylase: 108715122, pc.L (398811).

Compounds on the reference map, across all species:
Pyruvate; Acetyl-CoA; 2-Oxoglutarate; Oxaloacetate; Succinate; Thiamin diphosphate; Phosphoenolpyruvate; Succinyl-CoA; Fumarate; (S)-Malate; Citrate; Isocitrate; cis-Aconitate; 2-(alpha-Hydroxyethyl)thiamine diphosphate; Oxalosuccinate; 3-Carboxy-1-hydroxypropyl-ThPP; Enzyme N6-(lipoyl)lysine; Enzyme N6-(dihydrolipoyl)lysine; [Dihydrolipoyllysine-residue succinyltransferase] S-succinyldihydrolipoyllysine; [Dihydrolipoyllysine-residue acetyltransferase] S-acetyldihydrolipoyllysine

Modules complete in this genome:
  Citrate cycle, first carbon oxidation, oxaloacetate => 2-oxoglutarate (M00010)
  Citrate cycle, second carbon oxidation, 2-oxoglutarate => oxaloacetate (M00011)
  Gluconeogenesis, oxaloacetate => fructose-6P (M00003)
  Citrate cycle (TCA cycle, Krebs cycle) (M00009)
  Pyruvate oxidation, pyruvate => acetyl-CoA (M00307)

Related pathways:
  Glycolysis / Gluconeogenesis; Ascorbate and aldarate metabolism; Fatty acid biosynthesis; Fatty acid elongation; Fatty acid degradation; Oxidative phosphorylation; Arginine biosynthesis; Alanine, aspartate and glutamate metabolism; Valine, leucine and isoleucine degradation; Tyrosine metabolism; D-Amino acid metabolism; Glyoxylate and dicarboxylate metabolism

References:
  Nishizuka Y (ed). [Metabolic Maps] (In Japanese) Tokyo Kagaku Dojin (1980)
  Nishizuka Y et al. [Cellular Functions and Metabolic Maps] (In Japanese) Tokyo Kagaku Dojin (1997)
  Michal G. Biochemical Pathways Wiley (1999)
